Tetrahydrofolate interconversion in Halospina denitrificans

Class: One-carbon metabolism. Proteins placed by automatic annotation (unreviewed entries).

Member: glycine hydroxymethyltransferase (EC 2.1.2.1). Genes: glyA (DES49_3047, A0A4R7JHJ4)
  (6R)-5,10-methylene-5,6,7,8-tetrahydrofolate + glycine + H2O = (6S)-5,6,7,8-tetrahydrofolate + L-serine [RHEA:15481]
Member: methylenetetrahydrofolate reductase (NADH) (EC 1.5.1.54); methylenetetrahydrofolate reductase [NAD(P)H] (EC 1.5.1.20). Genes: DES49_1213 (A0A4R7K1M8)
  (6S)-5-methyl-5,6,7,8-tetrahydrofolate + NAD(+) = (6R)-5,10-methylene-5,6,7,8-tetrahydrofolate + NADH + H(+) [RHEA:19821]
Member: methylenetetrahydrofolate dehydrogenase (NADP(+)) (EC 1.5.1.5); methenyltetrahydrofolate cyclohydrolase (EC 3.5.4.9). Genes: folD (DES49_2299, A0A4R7JRC0)
  (6R)-5,10-methylene-5,6,7,8-tetrahydrofolate + NADP(+) = (6R)-5,10-methenyltetrahydrofolate + NADPH [RHEA:22812]
  (6R)-5,10-methenyltetrahydrofolate + H2O = (6R)-10-formyltetrahydrofolate + H(+) [RHEA:23700]
